Peptidoglycan biosynthesis in Paraburkholderia fungorum
Subsystem of Paraburkholderia_fungorum_MAG_04__testmultiplegenomes_RAST_fbamodel_SEED_model (TheMEMOLab/SalmonMicrobialGenomeAtlas_SMGA), a genome-scale metabolic model of Paraburkholderia fungorum. It holds 7 reactions and 6 genes.
The model file names no subsystems; reactions are grouped by the subsystem or pathway that their identifiers have in BiGG, VMH, KEGG or MetaCyc, so a group may be only a fragment of its pathway.

reaction | equation | compartment | EC | gene rule | PMID
UDP-N-acetylmuramoyl-L-alanyl-D-glutamyl-L-lysine:alanyl-D-alanine | ATP + Ala-Ala + UDP-N-acetylmuramoyl-L-alanyl-gamma-D-glutamyl-L-lysine => ADP + Phosphate + H+ + UDPMurAc(oyl-L-Ala-D-gamma-Glu-L-Lys-D-Ala-D-Ala) | cytosol_0 | 6.3.2.10 | Paraburkholderia_fungorum_MAG_04__testmultiplegenomes.RAST.CDS.554 | -
UDPMurAcoyl L Ala D gamma Glu L Lys D Ala D Ala undecaprenyl phosphate phospho N acetylmuramoyl pentapeptide transferase | Undecaprenylphosphate + UDPMurAc(oyl-L-Ala-D-gamma-Glu-L-Lys-D-Ala-D-Ala) <=> UMP + MurAc(oyl-L-Ala-D-gamma-Glu-L-Lys-D-Ala-D-Ala)-diphospho- undecaprenol | cytosol_0 | 2.7.8.13 | Paraburkholderia_fungorum_MAG_04__testmultiplegenomes.RAST.CDS.555 | -
UDP N acetylmuramoyl L alanyl gamma D glutamyl meso 2 6 diaminopimeloyl D alanyl D alanine undecaprenyl phosphate phospho N acetylmuramoyl pentapeptide transferase | Undecaprenylphosphate + UDP-N-acetylmuramoyl-L-alanyl-D-glutamyl-6-carboxy-L-lysyl-D-alanyl- D-alanine <=> UMP + Undecaprenyl-diphospho-N-acetylmuramoyl-L-alanyl-D-glutamyl-meso-2-6-diaminopimeloyl-D-alanyl-D-alanine | cytosol_0 | 2.7.8.13 | Paraburkholderia_fungorum_MAG_04__testmultiplegenomes.RAST.CDS.555 | -
UDP N acetyl D glucosamine undecaprenyl diphospho N acetylmuramoyl L alanyl gamma D glutamyl meso 2 6 diaminopimeloyl D alanyl D alanine 4 beta N acetylglucosaminlytransferase | UDP-N-acetylglucosamine + Undecaprenyl-diphospho-N-acetylmuramoyl-L-alanyl-D-glutamyl-meso-2-6-diaminopimeloyl-D-alanyl-D-alanine <=> UDP + Undecaprenyl-diphospho-N-acetylmuramoyl--N-acetylglucosamine-L-ala-D-glu-meso-2-6-diaminopimeloyl-D-ala-D-ala | cytosol_0 | 2.4.1.227 | Paraburkholderia_fungorum_MAG_04__testmultiplegenomes.RAST.CDS.558 | -
UDP N acetyl D glucosamine N acetyl alpha D muramyloyl L Ala gamma D Glu L Lys D Ala D Ala diphosphoundecaprenol 4 beta N acetylglucosaminlytransferase | UDP-N-acetylglucosamine + MurAc(oyl-L-Ala-D-gamma-Glu-L-Lys-D-Ala-D-Ala)-diphospho- undecaprenol <=> UDP + Undecaprenyl-diphospho-N-acetylmuramoyl-(N-acetylglucosamine)-L-alanyl-gamma-D-glutamyl-L-lysyl-D-alanyl-D-alanine | cytosol_0 | 2.4.1.227 | Paraburkholderia_fungorum_MAG_04__testmultiplegenomes.RAST.CDS.558 | -
Undecaprenyl diphospho N acetylmuramoyl N acetylglucosamine L alanyl gamma D glutamyl L lysyl D alanyl D alanine ammonia ligase ADP forming | ATP + NH3 + Undecaprenyl-diphospho-N-acetylmuramoyl-(N-acetylglucosamine)-L-alanyl-gamma-D-glutamyl-L-lysyl-D-alanyl-D-alanine => ADP + Phosphate + H+ + Undecaprenyl-diphospho-N-acetylmuramoyl-(N-acetylglucosamine)-L-alanyl-D-isoglutaminyl-L-lysyl-D-alanyl-D-alanine | cytosol_0 | 6.3.5.- | Paraburkholderia_fungorum_MAG_04__testmultiplegenomes.RAST.CDS.2263 | -
Undecaprenyl-diphosphate phosphohydrolase | H2O + Bactoprenyl diphosphate => Phosphate + 2 H+ + Undecaprenylphosphate | cytosol_0 | 3.6.1.27 | Paraburkholderia_fungorum_MAG_04__testmultiplegenomes.RAST.CDS.8833 or Paraburkholderia_fungorum_MAG_04__testmultiplegenomes.RAST.CDS.4121 | -